A KEGG organism pathway
Organism: Mycolicibacterium rufum (Prokaryotes > Bacteria > Actinomycetota > Mycolicibacterium)
Genes are placed on KEGG's reference pathway by orthology. The organism may not use every step.

[Reaction sequence 1]
1. L-Aspartate => 4-Phospho-L-aspartate. ATP + L-Aspartate <=> ADP + 4-Phospho-L-aspartate (R00480, EC 2.7.2.4). Catalysed by aspartate kinase: MJO55_25070.
2. 4-Phospho-L-aspartate => L-Aspartate 4-semialdehyde. L-Aspartate 4-semialdehyde + Orthophosphate + NADP+ <=> 4-Phospho-L-aspartate + NADPH + H+ (R02291, EC 1.2.1.11). Catalysed by aspartate-semialdehyde dehydrogenase: MJO55_25065.
3. L-Aspartate 4-semialdehyde <=> L-Homoserine. L-Homoserine + NAD+ <=> L-Aspartate 4-semialdehyde + NADH + H+ (R01773, EC 1.1.1.3). Catalysed by homoserine dehydrogenase: MJO55_19710. Alternatively: L-Homoserine + NADP+ <=> L-Aspartate 4-semialdehyde + NADPH + H+ (R01775, EC 1.1.1.3). Catalysed by homoserine dehydrogenase: MJO55_19710.
4. L-Homoserine => O-Phospho-L-homoserine. ATP + L-Homoserine <=> ADP + O-Phospho-L-homoserine (R01771, EC 2.7.1.39). Catalysed by homoserine kinase: thrB (MJO55_19700).
5. O-Phospho-L-homoserine => L-Threonine. O-Phospho-L-homoserine + H2O <=> L-Threonine + Orthophosphate (R01466, EC 4.2.3.1). Catalysed by threonine synthase: thrC (MJO55_19705).

[Reaction sequence 2]
1. Choline => Betaine aldehyde. Choline + NAD+ <=> Betaine aldehyde + NADH + H+ (R08557, EC 1.1.1.1). Catalysed by choline dehydrogenase: MJO55_02030. Alternatively: Choline + NADP+ <=> Betaine aldehyde + NADPH + H+ (R08558, EC 1.1.1.1). Catalysed by choline dehydrogenase: MJO55_02030. Alternatively: Choline + Oxygen <=> Betaine aldehyde + Hydrogen peroxide (R01022, EC 1.1.3.17). Catalysed by choline oxidase: MJO55_15765.
2. Betaine aldehyde => Betaine. Betaine aldehyde + NAD+ + H2O <=> Betaine + NADH + 2 H+ (R02565, EC 1.2.1.8). Catalysed by betaine-aldehyde dehydrogenase: MJO55_06495, MJO55_15775. Alternatively: Betaine aldehyde + NADP+ + H2O <=> Betaine + NADPH + 2 H+ (R02566, EC 1.2.1.8). Catalysed by betaine-aldehyde dehydrogenase: MJO55_06495, MJO55_15775. Alternatively: Betaine aldehyde + Oxygen + H2O <=> Betaine + Hydrogen peroxide (R08211, EC 1.1.3.17). Catalysed by choline oxidase: MJO55_15765.

[Reaction sequence 3]
1. 3-Phospho-D-glycerate <=> 3-Phosphonooxypyruvate. 3-Phospho-D-glycerate + NAD+ <=> 3-Phosphonooxypyruvate + NADH + H+ (R01513, EC 1.1.1.95). Catalysed by D-3-phosphoglycerate dehydrogenase / 2-oxoglutarate reductase: serA (MJO55_09575).
2. 3-Phosphonooxypyruvate <=> O-Phospho-L-serine. O-Phospho-L-serine + 2-Oxoglutarate <=> 3-Phosphonooxypyruvate + L-Glutamate (R04173, EC 2.6.1.52). Catalysed by phosphoserine aminotransferase: serC (MJO55_22875).
3. O-Phospho-L-serine => L-Serine. O-Phospho-L-serine + H2O <=> L-Serine + Orthophosphate (R00582, EC 3.1.3.3). Catalysed by phosphoserine phosphatase: serB (MJO55_09360).

[Reaction sequence 4]
1. Glycine + Lipoylprotein <=> [Protein]-S8-aminomethyldihydrolipoyllysine + CO2 (R03425, EC 1.4.4.2). Catalysed by glycine cleavage system P protein (glycine dehydrogenase): gcvP (MJO55_13935).
2. [Protein]-S8-aminomethyldihydrolipoyllysine + Tetrahydrofolate <=> Dihydrolipoylprotein + 5,10-Methylenetetrahydrofolate + Ammonia (R04125, EC 2.1.2.10). Catalysed by glycine cleavage system T protein (aminomethyltransferase): gcvT (MJO55_16640).
3. Dihydrolipoylprotein => Lipoylprotein. Dihydrolipoylprotein + NAD+ <=> Lipoylprotein + NADH + H+ (R03815, EC 1.8.1.4). Catalysed by dihydrolipoyl dehydrogenase: lpdA (MJO55_03160).
4. From the substrate of step 2: Glycine + Tetrahydrofolate => Ammonia + 5,10-Methylenetetrahydrofolate. Glycine + Tetrahydrofolate + NAD+ <=> 5,10-Methylenetetrahydrofolate + Ammonia + CO2 + NADH + H+ (R01221, EC 1.4.1.27). Catalysed by glycine cleavage system P protein (glycine dehydrogenase): gcvP; dihydrolipoyl dehydrogenase: lpdA; glycine cleavage system T protein (aminomethyltransferase): gcvT; glycine cleavage system H protein: gcvH (MJO55_13910).

[Reaction sequence 5]
1. L-Serine + L-Homocysteine => L-Cystathionine. L-Serine + L-Homocysteine <=> L-Cystathionine + H2O (R01290, EC 4.2.1.22). Catalysed by cystathionine beta-synthase: MJO55_21160.
2. L-Cystathionine <=> L-Cysteine. L-Cystathionine + H2O <=> L-Cysteine + Ammonia + 2-Oxobutanoate (R01001, EC 4.4.1.1). Catalysed by cystathionine gamma-lyase: MJO55_09665.

[Reaction sequence 6 (genes listed for only part of it)]
1. Betaine => N,N-Dimethylglycine. Reaction R13016. No gene is listed for this step.
2. N,N-Dimethylglycine => Sarcosine. N,N-Dimethylglycine + Tetrahydrofolate + Oxygen <=> Sarcosine + 5,10-Methylenetetrahydrofolate + Hydrogen peroxide (R01564, EC 1.5.3.10). Catalysed by dimethylglycine oxidase: MJO55_15790.
3. Sarcosine => Glycine. Sarcosine + H2O + Oxygen <=> Glycine + Formaldehyde + Hydrogen peroxide (R00610, EC 1.5.3.1). Catalysed by sarcosine oxidase: solA (MJO55_15785).
4. Glycine <=> L-Serine. 5,10-Methylenetetrahydrofolate + Glycine + H2O <=> Tetrahydrofolate + L-Serine (R00945, EC 2.1.2.1). Catalysed by glycine hydroxymethyltransferase: MJO55_21060.
5. L-Serine => Pyruvate. L-Serine <=> Pyruvate + Ammonia (R00220, EC 4.3.1.17, 4.3.1.19). Catalysed by L-serine dehydratase: MJO55_00060; threonine dehydratase: ilvA (MJO55_12635).

[Further reactions]
- L-Threonine <=> Glycine. L-Threonine <=> Glycine + Acetaldehyde (R00751, EC 4.1.2.48). Catalysed by threonine aldolase: MJO55_04725.
- Aminoacetone => Methylglyoxal. Aminoacetone + H2O + Oxygen <=> Methylglyoxal + Ammonia + Hydrogen peroxide (R02529, EC 1.4.3.21, 1.4.3.4). Catalysed by monoamine oxidase: MJO55_25430, MJO55_08295, MJO55_21335; primary-amine oxidase: MJO55_10040, MJO55_15520.
- Glycine <=> L-Allothreonine. L-Allothreonine <=> Glycine + Acetaldehyde (R06171, EC 4.1.2.48). Catalysed by threonine aldolase: MJO55_04725.
- L-Threonine => 2-Oxobutanoate. L-Threonine <=> 2-Oxobutanoate + Ammonia (R00996, EC 4.3.1.19). Catalysed by threonine dehydratase: ilvA.
- L-Serine <=> D-Serine (R00589, EC 5.1.1.10). Catalysed by amino-acid racemase: MJO55_04465.
- L-Serine => L-Cysteine. L-Serine + Hydrogen sulfide <=> L-Cysteine + H2O (R00891, EC 4.2.1.22). Catalysed by cystathionine beta-synthase: MJO55_21160.
- L-Serine => Phosphatidylserine. CDP-diacylglycerol + L-Serine <=> CMP + Phosphatidylserine (R01800, EC 2.7.8.8). Catalysed by CDP-diacylglycerol---serine O-phosphatidyltransferase: MJO55_02920.
- L-Serine => L-Tryptophan. L-Serine + Indoleglycerol phosphate <=> L-Tryptophan + D-Glyceraldehyde 3-phosphate + H2O (R02722, EC 4.2.1.20). Catalysed by tryptophan synthase alpha chain: trpA (MJO55_12815); tryptophan synthase beta chain: trpB (MJO55_12810).
- D-Glycerate => 2-Phospho-D-glycerate. D-Glycerate + ATP <=> 2-Phospho-D-glycerate + ADP (R08572, EC 2.7.1.165). Catalysed by glycerate 2-kinase: MJO55_16615.
- 2-Phospho-D-glycerate <=> 3-Phospho-D-glycerate (R01518, EC 5.4.2.11). Catalysed by 2,3-bisphosphoglycerate-dependent phosphoglycerate mutase: MJO55_03300.

[Compounds on the reference map, across all species]
CO2; Ammonia; Pyruvate; Glycine; Glyoxylate; L-Aspartate; L-Serine; L-Tryptophan; L-Cysteine; Tetrahydrofolate; 2-Oxobutanoate; Choline; 5,10-Methylenetetrahydrofolate; Hydroxypyruvate; L-Threonine; 3-Phospho-D-glycerate; Sarcosine; D-Glycerate; L-Homoserine; Creatine; 5-Aminolevulinate; L-Aspartate 4-semialdehyde; Methylglyoxal; Betaine aldehyde; Guanidinoacetate; 2-Phospho-D-glycerate; Betaine; D-Serine; 1,3-Diaminopropane; O-Phospho-L-serine; N,N-Dimethylglycine; O-Phospho-L-homoserine; [Protein]-S8-aminomethyldihydrolipoyllysine; Aminoacetone; Lipoylprotein; L-Cystathionine; Phosphatidylserine; Dihydrolipoylprotein; 4-Phospho-L-aspartate; (R)-1-Aminopropan-2-ol; 3-Phosphonooxypyruvate; L-2,4-Diaminobutanoate; L-2-Amino-3-oxobutanoic acid; L-Allothreonine; Ectoine; N(gamma)-Acetyldiaminobutyrate; 5-Hydroxyectoine; N(alpha)-Acetyl-L-2,4-diaminobutyrate

The pathway described above: Glycine, serine and threonine metabolism - Mycolicibacterium rufum
KEGG pathway mrf00260
Class: Metabolism > Amino acid metabolism

Serine is derived from 3-phospho-D-glycerate, an intermediate of glycolysis, and glycine is derived from serine. Threonine is an essential amino acid, which animals cannot synthesize. In bacteria and plants, threonine is derived from aspartate.

[Modules complete in this genome]
- Serine biosynthesis, glycerate-3P => serine (M00020)
- Cysteine biosynthesis, homocysteine + serine => cysteine (M00338)
- Threonine biosynthesis, aspartate => homoserine => threonine (M00018)
- Betaine biosynthesis, choline => betaine (M00555)
- Glycine cleavage system (M00621)

[Related pathways]
- Glycolysis / Gluconeogenesis; Citrate cycle (TCA cycle); Purine metabolism; Alanine, aspartate and glutamate metabolism; Cysteine and methionine metabolism; Valine, leucine and isoleucine biosynthesis; Lysine biosynthesis; Arginine and proline metabolism; Cyanoamino acid metabolism; D-Amino acid metabolism; Glycerophospholipid metabolism; Sphingolipid metabolism; Pyruvate metabolism; Glyoxylate and dicarboxylate metabolism; Propanoate metabolism; Methane metabolism; Porphyrin metabolism; Sulfur metabolism
